sulfate reduction IV (dissimilatory)

Organism: Yersinia pestis CO92
Source: YPES214092Cyc 21.5 (computationally predicted pathway/genome database)

Identifier: DISSULFRED-PWY
Synonyms: sulfate respiration
Pathway class: Anaerobic Respiration; Sulfate Reduction
Evidence: computational

Steps:
1. H+ + sulfate + ATP => adenosine 5'-phosphosulfate + diphosphate (EC 2.7.7.4; SULFATE-ADENYLYLTRANS-RXN)
   enzyme: sulfate adenylyltransferase subunit 1, encoded by cysN (YPO3365)
   enzyme: sulfate adenylyltransferase subunit 2, encoded by cysD (YPO3366)
2. adenosine 5'-phosphosulfate + a reduced electron acceptor => sulfite + AMP + an oxidized electron acceptor + 2 H+ (EC 1.8.99.2; ADENYLYLSULFATE-REDUCTASE-RXN)
   no enzyme is linked to this step in the database
3. sulfite + a [DsrC protein]-dithiol + 3 reduced electron acceptor => a [DsrC]-S-sulfanyl-L-cysteine + 3 H2O + 3 oxidized electron acceptor (EC 1.8.99.1; RXN-11922)
   enzyme: sulfite reductase subunit protein, encoded by YPO1447
   follows step 5
4. a [DsrC]-S-sulfanyl-L-cysteine => a [DsrC protein] with an intramolecular disulfide bond + hydrogen sulfide (RXN-11923)
   no enzyme is linked to this step in the database
5. a [DsrC protein] with an intramolecular disulfide bond + a reduced electron acceptor => a [DsrC protein]-dithiol + an oxidized electron acceptor (RXN-11924)
   no enzyme is linked to this step in the database

Genes (3): cysN, cysD, tusE
